A KEGG organism pathway
Organism: Cedecea lapagei (Prokaryotes > Bacteria > Enterobacteria > Cedecea)
Genes are placed on KEGG's reference pathway by orthology. The organism may not use every step.

[Genes]
* recJ (NCTC11466_00637): Single-stranded-DNA-specific exonuclease recJ [K07462; EC 3.1.-.-]
* ssb_1 (NCTC11466_03539): Helix-destabilizing protein [K03111]
* ssb_2 (NCTC11466_04284): Helix-destabilizing protein [K03111]
* recF (NCTC11466_00003): DNA replication and repair protein recF [K03629]
* recO (NCTC11466_00910): Recombination protein O [K03584]
* recR (NCTC11466_01068): Recombination protein RecR [K06187]
* recA (NCTC11466_00796): Recombinase [K03553]
* polA (NCTC11466_04601): DNA polymerase I [K02335; EC 2.7.7.7]
* ruvA (NCTC11466_01752): Holliday junction ATP-dependent DNA helicase RuvA [K03550]
* ruvB (NCTC11466_01753): Holliday junction ATP-dependent DNA helicase RuvB [K03551; EC 5.6.2.4]
* ruvC (NCTC11466_01751): Crossover junction endodeoxyribonuclease RuvC [K01159; EC 3.1.21.10]
* recG (NCTC11466_04578): ATP-dependent DNA helicase recG [K03655; EC 5.6.2.4]
* recB (NCTC11466_00690): Exodeoxyribonuclease V beta chain [K03582; EC 3.1.11.5]
* recC (NCTC11466_00688): Exodeoxyribonuclease V gamma chain [K03583; EC 3.1.11.5]
* recD (NCTC11466_00691): Exodeoxyribonuclease V alpha chain [K03581; EC 3.1.11.5]
* dnaE (NCTC11466_03743): DNA polymerase III subunit alpha [K02337; EC 2.7.7.7]
* dnaN (NCTC11466_00002): DNA polymerase III subunit beta [K02338; EC 2.7.7.7]
* dnaX (NCTC11466_01064): DNA polymerase III subunit tau [K02343; EC 2.7.7.7]
* holA (NCTC11466_03304): DNA polymerase III subunit delta [K02340; EC 2.7.7.7]
* holB (NCTC11466_02797): DNA polymerase III subunit delta' [K02341; EC 2.7.7.7]
* dnaQ (NCTC11466_03709): DNA polymerase III subunit epsilon [K02342; EC 2.7.7.7]
* holE (NCTC11466_01784): DNA polymerase III subunit theta [K02345; EC 2.7.7.7]
* holC (NCTC11466_00417): DNA polymerase III subunit chi [K02339; EC 2.7.7.7]
* holD (NCTC11466_03941): DNA polymerase III subunit psi [K02344; EC 2.7.7.7]
* priA (NCTC11466_04488): Primosomal protein N' [K04066; EC 5.6.2.4]
* priB (NCTC11466_04078): Primosomal replication protein n [K02686]
* priC (NCTC11466_01061): Primosomal replication protein N'' [K04067]

Name of this pathway: Homologous recombination - Cedecea lapagei
KEGG pathway clap03440
Class: Genetic Information Processing > Replication and repair

Homologous recombination (HR) is essential for the accurate repair of DNA double-strand breaks (DSBs), potentially lethal lesions. HR takes place in the late S-G2 phase of the cell cycle and involves the generation of a single-stranded region of DNA, followed by strand invasion, formation of a Holliday junction, DNA synthesis using the intact strand as a template, branch migration and resolution. It is investigated that RecA/Rad51 family proteins play a central role. The breast cancer susceptibility protein Brca2 and the RecQ helicase BLM (Bloom syndrome mutated) are tumor suppressors that maintain genome integrity, at least in part, through HR.
